Selenocysteinyl-tRNA(Sec) biosynthesis in Bradyrhizobium icense

Class: Aminoacyl-tRNA biosynthesis. Proteins placed by automatic annotation (unreviewed entries).

Sub-pathway: L-seryl-tRNA(Sec) from L-serine and tRNA(Sec)
Step 1 of 1: serine--tRNA ligase (EC 6.1.1.11). Genes: serS (LMTR13_19435, A0A1B1UGY2)
  tRNA(Ser) + L-serine + ATP = L-seryl-tRNA(Ser) + AMP + diphosphate + H(+) [RHEA:12292]
  tRNA(Sec) + L-serine + ATP = L-seryl-tRNA(Sec) + AMP + diphosphate + H(+) [RHEA:42580]
